Organism: Electrophorus electricus. Proteins placed by automatic annotation (unreviewed entries).

Member: deoxyhypusine monooxygenase (EC 1.14.99.29). Genes: DOHH (A0A4W4GM00)
  [eIF5A protein]-deoxyhypusine + AH2 + O2 = [eIF5A protein]-hypusine + A + H2O [RHEA:14101]

Pathway: eIF5A hypusination (protein modification) in Electrophorus electricus.
